Organism: Amborella trichopoda
Source: MapMan bin assignment (PLAZA 5.0)

Genes assigned to this bin (1):
- ATR0807G208

MapMan bin: RNA biosynthesis > organelle machinery > RNA polymerase activities > plastid-encoded RNA polymerase (PEP) complex > essential co-factor components > component PAP4/FSD3
Identifier: 15.6.1.2.2.4
Parent bin: RNA biosynthesis > organelle machinery > RNA polymerase activities > plastid-encoded RNA polymerase (PEP) complex > essential co-factor components
